EMBL GEMs Thalassospira australica NP3b2: Nucleotides and nucleic acids
Organism: Thalassospira australica NP3b2
6 reactions and 6 genes.
The model file names no subsystems; reactions are grouped by the subsystem or pathway that their identifiers have in BiGG, VMH, KEGG or MetaCyc, so a group may be only a fragment of its pathway.

1. 3  nucleotidase  3  AMP (3NUCLE1), EC 3.1.3.6
   H2O + 3'-AMP → Adenosine + Phosphate  (cytosol)
   Genes: WP_033067759.1

2. 3  nucleotidase  3  UMP (3NUCLE2), EC 3.1.3.6
   H2O + 3'-UMP → Phosphate + Uridine  (cytosol)
   Genes: WP_033067759.1

3. 3  nucleotidase  3  cMP (3NUCLE3), EC 3.1.3.6
   H2O + 3'-cmp → Cytidine + Phosphate  (cytosol)
   Genes: WP_033067759.1

4. 3  nucleotidase  guanosine 3  phosphate (3NUCLE4), EC 3.1.3.6
   H2O + 3'-GMP → Guanosine + Phosphate  (cytosol)
   Genes: WP_033067759.1

5. Phosphoribosylformylglycinamidine synthase (PRFGS_1), EC 6.3.5.3
   ATP + N2-Formyl-N1-(5-phospho-D-ribosyl)glycinamide + L-Glutamine + H2O → ADP + 2-(Formamido)-N1-(5-phospho-D-ribosyl)acetamidine + L-Glutamate + 2 H+ + Phosphate  (cytosol)
   Genes: WP_008891731.1 and WP_033068442.1 and WP_033068443.1

6. Uricase (URIC), EC 1.7.3.3
   2 H2O + O2 + Urate → Allantoin + CO2 + Hydrogen peroxide  (cytosol)
   Genes: WP_033070532.1 or WP_033070534.1